Organism: Thermobacillus composti KWC4. Proteins placed by automatic annotation (unreviewed entries).

Sub-pathway: D-xylulose 5-phosphate from L-arabinose (bacterial route)
Step 1 of 3: L-arabinose isomerase (EC 5.3.1.4). Genes: araA (Theco_0990, L0EBW3)
  beta-L-arabinopyranose = L-ribulose [RHEA:14821]
Step 2 of 3: ribulokinase (EC 2.7.1.16). Genes: araB (Theco_0989, L0EDD0)
  D-ribulose + ATP = D-ribulose 5-phosphate + ADP + H(+) [RHEA:17601]
  L-ribulose + ATP = L-ribulose 5-phosphate + ADP + H(+) [RHEA:22072]

Pathway: L-arabinose degradation via L-ribulose (carbohydrate degradation) in Thermobacillus composti KWC4.
